Glycolysis in Limosilactobacillus mucosae LM1

Class: Carbohydrate degradation. Proteins placed by automatic annotation (unreviewed entries).

Sub-pathway: D-glyceraldehyde 3-phosphate and glycerone phosphate from D-glucose
Step 2 of 4: glucose-6-phosphate isomerase (EC 5.3.1.9). Genes: pgi (LBLM1_08770, A0A0D4CMA1)
  alpha-D-glucose 6-phosphate = beta-D-fructose 6-phosphate [RHEA:11816]

Sub-pathway: D-glyceraldehyde 3-phosphate from glycerone phosphate
Step 1 of 1: triose-phosphate isomerase (EC 5.3.1.1). Genes: tpiA (LBLM1_09110, A0A0D4CLY1)
  D-glyceraldehyde 3-phosphate = dihydroxyacetone phosphate [RHEA:18585]

Sub-pathway: pyruvate from D-glyceraldehyde 3-phosphate
Step 2 of 5: phosphoglycerate kinase (EC 2.7.2.3). Genes: pgk (LBLM1_09115, A0A0D4CM24)
  (2R)-3-phosphoglycerate + ATP = (2R)-3-phospho-glyceroyl phosphate + ADP [RHEA:14801]
Step 3 of 5: phosphoglycerate mutase (2,3-diphosphoglycerate-dependent) (EC 5.4.2.11); phosphoglycerate mutase (2,3-diphosphoglycerate-independent) (EC 5.4.2.12). Genes: gpmA (LBLM1_09655, A0A0D4CMV4), gpmA (LBLM1_10200, A0A0D4CMX9)
  (2R)-2-phosphoglycerate = (2R)-3-phosphoglycerate [RHEA:15901]
Step 4 of 5: phosphopyruvate hydratase (EC 4.2.1.11). Genes: eno (LBLM1_09105, A0A0D4CLS3)
  (2R)-2-phosphoglycerate = phosphoenolpyruvate + H2O [RHEA:10164]
Step 5 of 5: pyruvate kinase (EC 2.7.1.40). Genes: LBLM1_06710 (A0A0D4CLH4)
  pyruvate + ATP = phosphoenolpyruvate + ADP + H(+) [RHEA:18157]
